Carbon fixation pathways in prokaryotes - Jeongeupia sp. HS-3
KEGG pathway jes00720
Organism: Jeongeupia sp. HS-3 (Prokaryotes > Bacteria > Betaproteobacteria > Jeongeupia)
The steps and any description are KEGG's general ones. This genome's genes are matched to them by orthology.
Class: Metabolism > Energy metabolism

[Phosphate acetyltransferase-acetate kinase pathway, acetyl-CoA => acetate (module M00579, complete in this genome)]
1) Acetyl-CoA <=> Acetyl phosphate. Acetyl-CoA + Orthophosphate <=> CoA + Acetyl phosphate (R00230, EC 2.3.1.8). Catalysed by phosphate acetyltransferase: JHS3_26770; phosphate acetyltransferase: JHS3_06300.
2) Acetyl phosphate <=> Acetate. ATP + Acetate <=> ADP + Acetyl phosphate (R00315, EC 2.7.2.1). Catalysed by acetate kinase: ackA (JHS3_26780).

[Reductive citrate cycle (Arnon-Buchanan cycle) (module M00173, partly present)]
1) Acetyl-CoA => Pyruvate. Reaction R01196 or R10866. No gene is listed for this step.
2) Pyruvate => Phosphoenolpyruvate. ATP + Pyruvate + H2O <=> AMP + Phosphoenolpyruvate + Orthophosphate (R00199, EC 2.7.9.2). Catalysed by pyruvate, water dikinase: ppsA (JHS3_11350).
3) Phosphoenolpyruvate => Oxaloacetate. Orthophosphate + Oxaloacetate <=> H2O + Phosphoenolpyruvate + CO2 (R00345, EC 4.1.1.31). Catalysed by phosphoenolpyruvate carboxylase: ppc (JHS3_21620).
4) Oxaloacetate => (S)-Malate. (S)-Malate + NAD+ <=> Oxaloacetate + NADH + H+ (R00342, EC 1.1.1.37). Catalysed by malate dehydrogenase: mdh (JHS3_07910).
5) (S)-Malate <=> Fumarate. (S)-Malate <=> Fumarate + H2O (R01082, EC 4.2.1.2). Catalysed by fumarate hydratase, class I: JHS3_12140; fumarate hydratase, class II: fumC (JHS3_05010).
6) Fumarate <=> Succinate. Quinone + Succinate <=> Hydroquinone + Fumarate (R02164, EC 1.3.5.1). Catalysed by succinate dehydrogenase flavoprotein subunit: JHS3_07950; succinate dehydrogenase iron-sulfur subunit: sdhB (JHS3_07960); succinate dehydrogenase cytochrome b subunit: sdhC (JHS3_07930); succinate dehydrogenase membrane anchor subunit: sdhD (JHS3_07940).
7) Succinate => Succinyl-CoA. ATP + Succinate + CoA <=> ADP + Orthophosphate + Succinyl-CoA (R00405, EC 6.2.1.5). Catalysed by succinyl-CoA synthetase alpha subunit: JHS3_08030; succinyl-CoA synthetase beta subunit: sucC (JHS3_08020).
8) Succinyl-CoA => 2-Oxoglutarate. Reaction R01197. No gene is listed for this step.
9) 2-Oxoglutarate => Isocitrate. Isocitrate + NADP+ <=> 2-Oxoglutarate + CO2 + NADPH + H+ (R00267, EC 1.1.1.42). Catalysed by isocitrate dehydrogenase: icd (JHS3_00500).
10) Isocitrate => cis-Aconitate. Isocitrate <=> cis-Aconitate + H2O (R01900, EC 4.2.1.3). Catalysed by aconitate hydratase 2 / 2-methylisocitrate dehydratase: acnB (JHS3_09850); aconitate hydratase A / 2-methylisocitrate dehydratase: rpfA (JHS3_09820).
11) cis-Aconitate => Citrate. Citrate <=> cis-Aconitate + H2O (R01325, EC 4.2.1.3). Catalysed by aconitate hydratase 2 / 2-methylisocitrate dehydratase: acnB; aconitate hydratase A / 2-methylisocitrate dehydratase: rpfA.
12) Citrate => (3S)-Citryl-CoA. Reaction R01322. No gene is listed for this step.
13) (3S)-Citryl-CoA => Oxaloacetate + Acetyl-CoA. Reaction R00354. No gene is listed for this step.

[Further reactions]
Acetyl-CoA => Malonyl-CoA. ATP + Acetyl-CoA + HCO3- <=> ADP + Orthophosphate + Malonyl-CoA (R00742, EC 6.4.1.2). Catalysed by acetyl-CoA carboxylase, biotin carboxylase subunit: fabG_1 (JHS3_04860); acetyl-CoA carboxylase carboxyl transferase subunit alpha: accA (JHS3_08520); acetyl-CoA carboxylase carboxyl transferase subunit beta: accD (JHS3_11700); acetyl-CoA carboxylase biotin carboxyl carrier protein: JHS3_04870.
Acetoacetyl-CoA => Acetyl-CoA. 2 Acetyl-CoA <=> CoA + Acetoacetyl-CoA (R00238, EC 2.3.1.9). Catalysed by acetyl-CoA C-acetyltransferase: phbA (JHS3_12200).
10-Formyltetrahydrofolate => 5,10-Methenyltetrahydrofolate. 5,10-Methenyltetrahydrofolate + H2O <=> 10-Formyltetrahydrofolate + H+ (R01655, EC 3.5.4.9). Catalysed by methylenetetrahydrofolate dehydrogenase (NADP+) / methenyltetrahydrofolate cyclohydrolase: folD (JHS3_19900).
5,10-Methenyltetrahydrofolate => 5,10-Methylenetetrahydrofolate. 5,10-Methylenetetrahydrofolate + NADP+ <=> 5,10-Methenyltetrahydrofolate + NADPH (R01220, EC 1.5.1.5). Catalysed by methylenetetrahydrofolate dehydrogenase (NADP+) / methenyltetrahydrofolate cyclohydrolase: folD.
5,10-Methylenetetrahydrofolate => 5-Methyltetrahydrofolate. 5-Methyltetrahydrofolate + NAD+ <=> 5,10-Methylenetetrahydrofolate + NADH + H+ (R07168, EC 1.5.1.54). Catalysed by methylenetetrahydrofolate reductase (NADH): metF (JHS3_23320).
Acetate => Acetyl-CoA. ATP + Acetate + CoA <=> AMP + Diphosphate + Acetyl-CoA (R00235, EC 6.2.1.1). Catalysed by acetyl-CoA synthetase: acsA (JHS3_01760).

[Modules complete in this genome]
Phosphate acetyltransferase-acetate kinase pathway, acetyl-CoA => acetate (M00579)
